Fatty acid synthesis in Flavobacterium terrigena DSM 17934
Subsystem of EMBL GEMs Flavobacterium terrigena DSM 17934, a genome-scale metabolic model of Flavobacterium terrigena DSM 17934. It holds 4 reactions and 2 genes.
The model file names no subsystems; reactions are grouped by the subsystem or pathway that their identifiers have in BiGG, VMH, KEGG or MetaCyc, so a group may be only a fragment of its pathway.

- 3 H+ + Malonyl-[acyl-carrier protein] + 2 Nicotinamide adenine dinucleotide phosphate - reduced + Octadecanoyl-ACP (n-C18:0ACP) -> Acyl carrier protein + CO2 + H2O + 2 Nicotinamide adenine dinucleotide phosphate + Eicosanoyl-ACP (n-C20:0) in the cytosol. Fatty acid biosynthesis (n-C20:0), no gene assigned.
- Acetyl-CoA + 23 H+ + 8 Malonyl-CoA + 16 Nicotinamide adenine dinucleotide phosphate - reduced -> 8 CO2 + 9 Coenzyme A + 7 H2O + 16 Nicotinamide adenine dinucleotide phosphate + Octadecanoate (n-C18:0) in the cytosol. B-ketoacyl synthetase (octadecanoate) (EC 2.3.1.41), encoded by WP_091309930.1 and WP_091311547.1.
- Acetyl-CoA + 22 H+ + 8 Malonyl-CoA + 15 Nicotinamide adenine dinucleotide phosphate - reduced -> 8 CO2 + 9 Coenzyme A + 7 H2O + 15 Nicotinamide adenine dinucleotide phosphate + Octadecenoate (n-C18:1) in the cytosol. B-ketoacyl synthetase (n-C18:1), encoded by WP_091309930.1 and WP_091311547.1.
- Acetyl-CoA + 19 H+ + 7 Malonyl-CoA + 13 Nicotinamide adenine dinucleotide phosphate - reduced -> 7 CO2 + 8 Coenzyme A + 6 H2O + Hexadecenoate (n-C16:1) + 13 Nicotinamide adenine dinucleotide phosphate in the cytosol. B-ketoacyl synthetase (n-C16:1), encoded by WP_091309930.1 and WP_091311547.1.

Genes: WP_091309930.1, WP_091311547.1